Pathway: Homologous recombination - Geosporobacter ferrireducens
KEGG pathway gfe03440
Organism: Geosporobacter ferrireducens (Prokaryotes > Bacteria > Clostridia > Geosporobacter)
Projected from a reference pathway through KEGG orthologs, so not all of it need apply to this organism.
Class: Genetic Information Processing > Replication and repair

[Genes]
* Gferi_09400: single-stranded-DNA-specific exonuclease RecJ [K07462; EC 3.1.-.-]
* Gferi_13650: single-stranded DNA-binding protein [K03111]
* Gferi_13245: DNA replication/repair protein RecF [K03629]
* Gferi_02235: DNA repair protein RecO [K03584]
* Gferi_12315: recombination protein RecR [K06187]
* Gferi_00630: recombinase RecA [K03553]
* Gferi_26120: DNA polymerase I [K02335; EC 2.7.7.7]
* Gferi_26590: Holliday junction DNA helicase RuvA [K03550]
* Gferi_26595: Holliday junction DNA helicase RuvB [K03551; EC 5.6.2.4]
* Gferi_26585: crossover junction endodeoxyribonuclease RuvC [K01159; EC 3.1.21.10]
* Gferi_01645: ATP-dependent DNA helicase RecG [K03655; EC 5.6.2.4]
* Gferi_25985: hypothetical protein [K03655; EC 5.6.2.4]
* Gferi_10810: AAA family ATPase [K03581; EC 3.1.11.5]
* Gferi_20940: DNA polymerase III subunit alpha [K02337; EC 2.7.7.7]
* polC (Gferi_00745): PolC-type DNA polymerase III [K03763; EC 2.7.7.7]
* Gferi_13255: DNA polymerase III subunit beta [K02338; EC 2.7.7.7]
* Gferi_12325: DNA polymerase III subunit gamma/tau [K02343; EC 2.7.7.7]
* Gferi_02395: DNA polymerase III subunit delta [K02340; EC 2.7.7.7]
* Gferi_12195: DNA polymerase III subunit delta' [K02341; EC 2.7.7.7]
* Gferi_01715: primosomal protein N' [K04066; EC 5.6.2.4]
